Choline degradation in Photobacterium jeanii

Class: Amine and polyamine metabolism. Proteins placed by automatic annotation (unreviewed entries).

Member: choline trimethylamine-lyase (EC 4.3.99.4). Genes: cutC (A3K86_16460, A0A178K7C5)
  choline = trimethylamine + acetaldehyde [RHEA:35095]
Member. Genes: cutD (A3K86_16455, A0A178K807)
  glycyl-[protein] + reduced [flavodoxin] + S-adenosyl-L-methionine = glycin-2-yl radical-[protein] + semiquinone [flavodoxin] + 5'-deoxyadenosine + L-methionine + H(+) [RHEA:61976]
